One subsystem of EMBL GEMs Jeotgalibacillus malaysiensis D5, a genome-scale metabolic model of Jeotgalibacillus malaysiensis D5: 3 reactions and 2 genes.
The model file names no subsystems; reactions are grouped by the subsystem or pathway that their identifiers have in BiGG, VMH, KEGG or MetaCyc, so a group may be only a fragment of its pathway.

- L-Alanine + H2O + NAD+ => H+ + NADH + Ammonium + Pyruvate in the cytosol. L-alanine dehydrogenase (EC 1.4.1.1), encoded by WP_039810360.1.
- Glyceraldehyde 3-phosphate + L-Glutamine + Alpha-D-Ribose 5-phosphate => L-Glutamate + H+ + 3 H2O + Phosphate + Pyridoxal 5'-phosphate in the cytosol. Pyridoxal-5-phosphate synthase, no gene assigned.
- N2-Acetyl-L-ornithine + L-Glutamate <=> N-Acetyl-L-glutamate + Ornithine in the cytosol. Ornithine transacetylase (EC 2.3.1.35), encoded by WP_039808324.1.

Genes: WP_039810360.1, WP_039808324.1

Subsystem: Amino Acid Metabolism